Organism: Pseudo-nitzschia multistriata. Proteins placed by automatic annotation (unreviewed entries).

Member: glycine hydroxymethyltransferase (EC 2.1.2.1). Genes: PSNMU_V1.4_AUG-EV-PASAV3_0005390 (A0A448YVP7), PSNMU_V1.4_AUG-EV-PASAV3_0045080 (A0A448Z6P1)
  (6R)-5,10-methylene-5,6,7,8-tetrahydrofolate + glycine + H2O = (6S)-5,6,7,8-tetrahydrofolate + L-serine [RHEA:15481]
Other members. Genes: PSNMU_V1.4_AUG-EV-PASAV3_0005910 (A0A448YVV1), PSNMU_V1.4_AUG-EV-PASAV3_0053730 (A0A448Z919)

Pathway: tetrahydrofolate interconversion (one-carbon metabolism) in Pseudo-nitzschia multistriata.
